Benzoate degradation in Pantoea agglomerans MP2
Subsystem of AGORA2 Pantoea agglomerans MP2, a genome-scale metabolic model of Pantoea agglomerans MP2, version 2.01. It holds 3 reactions and 4 genes.
Reactions are grouped by the subsystem they have in other AGORA2 strains.

reaction | equation | compartment | EC | gene rule | PMID
2HMCOXT: 4-oxalocrotonate tautomerase | 2-Hydroxymuconate <=> 4-Oxalocrotonate | cytoplasm | 5.3.2.6 | Pantoea_agglomerans_MP2__.RAST.CDS.4531 | -
CMLDC: 4-carboxymuconolactone decarboxylase | 2-Carboxy-2,5-dihydro-5-oxofuran-2-acetate + H+ => 5-Oxo-4,5-dihydrofuran-2-acetate + CO2 | cytoplasm | 4.1.1.44 | Pantoea_agglomerans_MP2__.RAST.CDS.1181 or Pantoea_agglomerans_MP2__.RAST.CDS.613 | -
MUCCYCI: muconate cycloisomerase | cis,cis-Muconate + H+ <=> mucolactone | cytoplasm | 5.5.1.1 | Pantoea_agglomerans_MP2__.RAST.CDS.1749 | -